Pathway: Thiamine metabolism - Roseiflexus sp. RS-1
KEGG pathway rrs00730
Organism: Roseiflexus sp. RS-1 (Prokaryotes > Bacteria > Chloroflexota > Roseiflexus)
Projected from a reference pathway through KEGG orthologs, so not all of it need apply to this organism.
Class: Metabolism > Metabolism of cofactors and vitamins

Thiamine salvage pathway, HMP/HET => TMP (module M00899, complete in this genome):
1) 5-(2-Hydroxyethyl)-4-methylthiazole => 4-Methyl-5-(2-phosphooxyethyl)thiazole. ATP + 5-(2-Hydroxyethyl)-4-methylthiazole <=> ADP + 4-Methyl-5-(2-phosphooxyethyl)thiazole (R04448, EC 2.7.1.50). Catalysed by hydroxyethylthiazole kinase: RoseRS_1926.
2) New starting compound: 4-Amino-5-hydroxymethyl-2-methylpyrimidine => 4-Amino-2-methyl-5-(phosphooxymethyl)pyrimidine. ATP + 4-Amino-5-hydroxymethyl-2-methylpyrimidine <=> ADP + 4-Amino-2-methyl-5-(phosphooxymethyl)pyrimidine (R03471, EC 2.7.1.49). Catalysed by hydroxymethylpyrimidine/phosphomethylpyrimidine kinase: RoseRS_1921.
3) 4-Amino-2-methyl-5-(phosphooxymethyl)pyrimidine => 4-Amino-5-hydroxymethyl-2-methylpyrimidine diphosphate. ATP + 4-Amino-2-methyl-5-(phosphooxymethyl)pyrimidine <=> ADP + 4-Amino-5-hydroxymethyl-2-methylpyrimidine diphosphate (R04509, EC 2.7.4.7). Catalysed by hydroxymethylpyrimidine/phosphomethylpyrimidine kinase: RoseRS_1921.
4) 4-Amino-5-hydroxymethyl-2-methylpyrimidine diphosphate + 4-Methyl-5-(2-phosphooxyethyl)thiazole => Thiamin monophosphate. 4-Amino-5-hydroxymethyl-2-methylpyrimidine diphosphate + 4-Methyl-5-(2-phosphooxyethyl)thiazole <=> Diphosphate + Thiamin monophosphate (R03223, EC 2.5.1.3). Catalysed by thiamine-phosphate pyrophosphorylase: RoseRS_1927.

Further reactions:
* 4-Amino-5-hydroxymethyl-2-methylpyrimidine diphosphate + 2-(2-Carboxy-4-methylthiazol-5-yl)ethyl phosphate => Thiamin monophosphate. 4-Amino-5-hydroxymethyl-2-methylpyrimidine diphosphate + 2-(2-Carboxy-4-methylthiazol-5-yl)ethyl phosphate <=> Thiamin monophosphate + Diphosphate + CO2 (R10712, EC 2.5.1.3). Catalysed by thiamine-phosphate pyrophosphorylase: RoseRS_1927.
* Thiamin monophosphate => Thiamine. Thiamin monophosphate + H2O <=> Thiamine + Orthophosphate (R02135, EC 3.1.3.1, 3.1.3.100). Catalysed by alkaline phosphatase: RoseRS_1990; ribosome biogenesis GTPase / thiamine phosphate phosphatase: RoseRS_2475.
* Thiamine => Thiamin diphosphate. ATP + Thiamine <=> AMP + Thiamin diphosphate (R00619, EC 2.7.6.2). Catalysed by thiamine pyrophosphokinase: RoseRS_3933.
* Thiamin diphosphate => Thiamin monophosphate. Thiamin diphosphate + H2O <=> Thiamin monophosphate + Orthophosphate (R00615, EC 3.6.1.-). Catalysed by ribosome biogenesis GTPase / thiamine phosphate phosphatase: RoseRS_2475.
* Thiamin diphosphate => Thiamin triphosphate. Thiamin diphosphate + ADP <=> Thiamin triphosphate + AMP (R11319, EC 2.7.4.3). Catalysed by adenylate kinase: RoseRS_1164, RoseRS_1214.
* Thiamine => 4-Amino-5-hydroxymethyl-2-methylpyrimidine + 5-(2-Hydroxyethyl)-4-methylthiazole. Thiamine + H2O <=> 4-Amino-5-hydroxymethyl-2-methylpyrimidine + 5-(2-Hydroxyethyl)-4-methylthiazole + H+ (R02133, EC 3.5.99.2). Catalysed by thiaminase (transcriptional activator TenA): RoseRS_1028.
* 4-Amino-5-aminomethyl-2-methylpyrimidine => 4-Amino-5-hydroxymethyl-2-methylpyrimidine. 4-Amino-5-aminomethyl-2-methylpyrimidine + H2O <=> 4-Amino-5-hydroxymethyl-2-methylpyrimidine + Ammonia (R09993, EC 3.5.99.2). Catalysed by thiaminase (transcriptional activator TenA): RoseRS_1028.
* [Enzyme]-cysteine + L-Cysteine => [Enzyme]-S-sulfanylcysteine. [Enzyme]-cysteine + L-Cysteine <=> [Enzyme]-S-sulfanylcysteine + L-Alanine (R07460, EC 2.8.1.7). Catalysed by cysteine desulfurase: RoseRS_0168.

Modules complete in this genome:
* Thiamine salvage pathway, HMP/HET => TMP (M00899)
